Ribosome 30S subunit in Citricoccus muralis P2

Genome GCF_029637705.1 (Actinomycetota); 20 of 21 orthologous groups present.

- RpsA, Ribosomal protein S1 (COG0539): P8192_RS07495 (WP_278155864.1, 484 aa)
- RpsB, Ribosomal protein S2 (COG0052): P8192_RS05625 (WP_270105718.1, 286 aa)
- RpsC, Ribosomal protein S3 (COG0092): P8192_RS10625 (WP_278156893.1, 276 aa)
- RpsD, Ribosomal protein S4 or related protein (COG0522): P8192_RS08355 (WP_270105132.1, 209 aa)
- RpsE, Ribosomal protein S5 (COG0098): P8192_RS10575 (WP_270104702.1, 253 aa)
- RpsF, Ribosomal protein S6 (COG0360): P8192_RS14305 (WP_270106840.1, 101 aa)
- RpsG, Ribosomal protein S7 (COG0049): P8192_RS10685 (WP_270104681.1, 156 aa)
- RpsH, Ribosomal protein S8 (COG0096): P8192_RS10590 (WP_270104699.1, 132 aa)
- RpsI, Ribosomal protein S9 (COG0103): P8192_RS10485 (WP_270104716.1, 165 aa)
- RpsJ, Ribosomal protein S10 (COG0051): P8192_RS10660 (WP_119423456.1, 102 aa)
- RpsK, Ribosomal protein S11 (COG0100): P8192_RS10530 (WP_270104709.1, 133 aa)
- RpsL, Ribosomal protein S12 (COG0048): P8192_RS10690 (WP_270104680.1, 124 aa)
- RpsM, Ribosomal protein S13 (COG0099): P8192_RS10535 (WP_270104708.1, 122 aa)
- RpsN, Ribosomal protein S14 (COG0199): P8192_RS11885 (WP_270107263.1, 101 aa)
- RpsO, Ribosomal protein S15P/S13E (COG0184): P8192_RS05740 (WP_278159239.1, 89 aa)
- RpsP, Ribosomal protein S16 (COG0228): P8192_RS06680 (WP_278159496.1, 146 aa)
- RpsQ, Ribosomal protein S17 (COG0186): P8192_RS10610 (WP_270104695.1, 97 aa)
- RpsR, Ribosomal protein S18 (COG0238): P8192_RS14295 (WP_270106842.1, 79 aa)
- RpsS, Ribosomal protein S19 (COG0185): P8192_RS10635 (WP_270104690.1, 92 aa)
- RpsT, Ribosomal protein S20 (COG0268): P8192_RS08180 (WP_270105160.1, 88 aa)
Not found in this genome: RpsU (COG0828)
